TRNA-queuosine biosynthesis in Billgrantia montanilacus

Class: tRNA modification. Proteins placed by automatic annotation (unreviewed entries).

Member: preQ1 synthase (EC 1.7.1.13). Genes: queF (DU505_09570, A0A368TYK6)
  7-aminomethyl-7-carbaguanine + 2 NADP(+) = 7-cyano-7-carbaguanine + 2 NADPH + 3 H(+) [RHEA:13409]
Member: tRNA-guanosine(34) preQ1 transglycosylase (EC 2.4.2.29). Genes: tgt (DU505_18035, A0A368TSS5)
  7-aminomethyl-7-carbaguanine + guanosine(34) in tRNA = 7-aminomethyl-7-carbaguanosine(34) in tRNA + guanine [RHEA:24104]
Member: S-adenosylmethionine:tRNA ribosyltransferase-isomerase (EC 2.4.99.17). Genes: queA (DU505_18040, A0A368TVL0)
  7-aminomethyl-7-carbaguanosine(34) in tRNA + S-adenosyl-L-methionine = epoxyqueuosine(34) in tRNA + adenine + L-methionine + 2 H(+) [RHEA:32155]
Member: epoxyqueuosine reductase (EC 1.17.99.6). Genes: queG (DU505_02160, A0A368U9Y1)
  epoxyqueuosine(34) in tRNA + AH2 = queuosine(34) in tRNA + A + H2O [RHEA:32159]
